AGORA2 Brevibacillus brevis FJAT 0809 GLX: Cell wall biosynthesis
Organism: Brevibacillus brevis FJAT 0809 GLX
42 reactions and 46 genes.

reaction | equation | compartment | EC | gene rule | PMID
dTDP-4-amino-4,6-dideoxy-D-glucose ammonia-lyase(dTDP-3-oxo-4,6-dideoxy-D-glucose-forming) | dTDP-4-amino-4,6-dideoxy-D-galactose <=> dTDP-3-oxo-4,6-dideoxy-D-glucose + Ammonium | cytosol | - | MYS_RS0128405 or WP_016742895.1 or MYS_RS0124565 | -
R07384 | CMP + 2 H+ + Plasmenylethanolamine <=> 1-Alkenyl-2-acylglycerol + CDP-ethanolamine(1-) | cytosol | - | MYS_RS0111840 or WP_016740724.1 | -
CDP-glycerol polyglycerophosphate glycerophosphotransferase | N-Acetyl-beta-D-mannosaminyl-1,4-N-acetyl-D- glucosaminyldiphosphoundecaprenol + 45 CDPglycerol <=> 45 CMP + 45 H+ + Prenol-45n teichoic acid | cytosol | - | - | -
D-alanine-polyphosphoribitol ligase | 45 D-alanine + 45 ATP + Prenol-45n teichoic acid => 45 AMP + 45 H2O + 45 Diphosphate + Prenol-45n teichoic acid-alanine substituted | cytosol | - | - | -
Teichoic acid D-alanine substituted export | Peptidoglycan polymer (n-1 subunits) + Prenol-45n teichoic acid-alanine substituted <=> glycerol teichoic acid (n=45), linked, D-ala substituted + Undecaprenyl phosphate | cytosol | - | - | -
UDP-N-acetylglucosamine:undecaprenylphosphate N-acetylglucosamine -1-phosphate transferase | UDP-N-acetyl-alpha-D-glucosamine(2-) + Undecaprenyl phosphate => UMP + Undecaprenyl diphospho N-acetyl-glucosamine | cytosol | 2.7.8.33 | MYS_RS0114720 or MYS_RS0108945 or MYS_RS0109685 | -
Minor teichoic acid synthesis (n=30) | H2O + 30 UDP-N-acetyl-D-galactosamine(2-) + 30 UDPglucose <=> minor teichoic acid (acetylgalactosamine glucose phosphate, n=30) + 30 UDP + 30 UMP | cytosol | - | - | -
phospho-N-acetylmuramoyl-pentapeptide-transferase (gamma-glutamate) | UDP-N-acetylmuramoyl-L-alanyl-gamma-D-glutamyl-L-lysyl-D-alanyl-D-alanine + Undecaprenyl phosphate => Undecaprenyl-diphospho-N-acetylmuramoyl-L-alanyl-gamma-D-glutamyl-L-lysyl-D-alanyl-D-alanine + UMP | cytosol | 2.7.8.13 | MYS_RS0111840 or WP_016740724.1 | -
UDP-N-acetylglucosamine-N-acetylmuramyl-(pentapeptide)pyrophosphoryl-undecaprenol N-acetylglucosamine transferase | Undecaprenyl-diphospho-N-acetylmuramoyl-L-alanyl-gamma-D-glutamyl-L-lysyl-D-alanyl-D-alanine + UDP-N-acetyl-alpha-D-glucosamine(2-) => H+ + Undecaprenyl-diphospho-N-acetylmuramoyl-(N-acetylglucosamine)-L-alanyl-gamma-D-glutamyl-L-lysyl-D-alanyl-D-alanine + UDP | cytosol | 2.4.1.227 | WP_016739881.1 or WP_026134063.1 or MYS_RS0111855 or MYS_RS0106845 | -
glutamine synthetase (uaaGgla) | ATP + Ammonium + Undecaprenyl-diphospho-N-acetylmuramoyl-(N-acetylglucosamine)-L-alanyl-gamma-D-glutamyl-L-lysyl-D-alanyl-D-alanine => ADP + H+ + phosphate + Undecaprenyl-diphospho-N-acetylmuramoyl-(N-acetylglucosamine)-L-alanyl-D-isoglutaminyl-L-lysyl-D-alanyl-D-alanine | cytosol | 6.3.1.2 | MYS_RS0124660 or MYS_RS0127635 | -
phospho-N-acetylmuramoyl-pentapeptide-transferase (meso-2,6-diaminopimelate) | Undecaprenyl phosphate + UDP-N-acetylmuramoyl-L-alanyl-D-glutamyl-meso-2,6-diaminopimeloyl-D-alanyl-D-alanine => Undecaprenyl-diphospho-N-acetylmuramoyl-L-alanyl-D-glutamyl-meso-2,6-diaminopimeloyl-D-alanyl-D-alanine + UMP | cytosol | 2.7.8.13 | MYS_RS0111840 or WP_016740724.1 | -
UDP-N-acetylglucosamine-N-acetylmuramyl-(pentapeptide)pyrophosphoryl-undecaprenol N-acetylglucosamine transferase | UDP-N-acetyl-alpha-D-glucosamine(2-) + Undecaprenyl-diphospho-N-acetylmuramoyl-L-alanyl-D-glutamyl-meso-2,6-diaminopimeloyl-D-alanyl-D-alanine => H+ + Undecaprenyl-diphospho-N-acetylmuramoyl-(N-acetylglucosamine)-L-ala-D-glu-meso-2,6-diaminopimeloyl-D-ala-D-ala + UDP | cytosol | 2.4.1.227 | MYS_RS0111855 or MYS_RS0106845 or WP_016739881.1 or WP_026134063.1 | -
glutamine synthetase (uaagmda) | ATP + Ammonium + Undecaprenyl-diphospho-N-acetylmuramoyl-(N-acetylglucosamine)-L-ala-D-glu-meso-2,6-diaminopimeloyl-D-ala-D-ala => ADP + H+ + phosphate + Undecaprenyl-diphospho-N-acetylmuramoyl-(N-acetylglucosamine)-L-alanyl-D-glutaminyl-meso-2,6-diaminopimeloyl-D-alanyl-D-alanine | cytosol | 6.3.1.2 | MYS_RS0127635 or MYS_RS0124660 | -
Peptidoglycan subunit synthesis | Peptidoglycan polymer (n-1 subunits) + H+ + Undecaprenyl-diphospho-N-acetylmuramoyl-(N-acetylglucosamine)-L-ala-D-glu-meso-2,6-diaminopimeloyl-D-ala-D-ala => Peptidoglycan polymer (n subunits) + CO2 + Undecaprenyl diphosphate | cytosol | - | MYS_RS0119745 or MYS_RS0108510 or MYS_RS0125380 or MYS_RS0110160 | -
undecaprenyl-diphosphatase | H2O + Undecaprenyl diphosphate => H+ + phosphate + Undecaprenyl phosphate | cytosol | 3.6.1.27 | MYS_RS0104775 or WP_026133925.1 or MYS_RS0101295 or WP_016742223.1 | -
Teichoic acid glucose substituted export | Peptidoglycan polymer (n-1 subunits) + Prenol-45n teichoic acid-glucose substituted <=> glycerol teichoic acid (n=45), linked, glucose substituted + Undecaprenyl phosphate | cytosol | - | - | -
Teichoic acid unsubstituted export | Peptidoglycan polymer (n-1 subunits) + Prenol-45n teichoic acid <=> glycerol teichoic acid (n=45), linked, unsubstituted + Undecaprenyl phosphate | cytosol | - | - | -
Polyglycerol-phosphate alpha-glucosyltransferase | Prenol-45n teichoic acid + 45 UDPglucose <=> 45 H+ + Prenol-45n teichoic acid-glucose substituted + 45 UDP | cytosol | - | - | -
Ethanolamine ammonia-lyase | Ethanolamine => Acetaldehyde + Ammonium | cytosol | 4.3.1.7 | (MYS_RS0105385 or MYS_RS0110230) or (MYS_RS0105390 or MYS_RS0110235) or (WP_016740258.1 or MYS_RS0109230) | -
glucosamine-1-phosphate N-acetyltransferase | Acetyl-CoA + D-Glucosamine 1-phosphate => N-Acetyl-D-glucosamine 1-phosphate + CoA + H+ | cytosol | 2.3.1.157 | 1129895.3.2586_5_4.peg or 1129895.3.481_5_4.peg | -
glutamine synthetase (uaaAgld) | ATP + Ammonium + Undecaprenyl-diphospho-N-acetylmuramoyl-(N-acetylglucosamine)-L-alanyl-D-glutamyl-L-lysyl-D-alanyl-D-alanine => ADP + H+ + phosphate + Undecaprenyl-diphospho-N-acetylmuramoyl-(N-acetylglucosamine)-L-alanyl-D-glutaminyl-L-lysyl-D-alanyl-D-alanine | cytosol | 6.3.1.2 | MYS_RS0127635 or MYS_RS0124660 | -
Hexadecanoyl(palmitoyl)-glycerol-3-phosphate O-acyltransferase | Glycerol 3-phosphate + fa6coa,Iso-C16:0 CoA Isohexadecanoyl-CoA <=> 1-hexadecanoyl-sn-glycerol 3-phosphate + CoA | cytosol | - | MYS_RS0126735 and MYS_RS0107685 | -
phosphoglucosamine mutase | D-Glucosamine 1-phosphate <=> D-Glucosamine 6-phosphate | cytosol | 5.4.2.10 | 1129895.3.2389_3.peg or 1129895.3.4559_3.peg | -
Stearoyl-glycerol-3-phosphate O-acyltransferase | Glycerol 3-phosphate + Stearoyl-CoA (n-C18:0CoA) => 1-octadecanoyl-sn-glycerol 3-phosphate + CoA | cytosol | - | MYS_RS0126735 and MYS_RS0107685 | -
Tetradecanoyl-CoA(myristoyl)-glycerol-3-phosphate O-acyltransferase | Glycerol 3-phosphate + Tetradecanoyl-CoA (n-C14:0CoA) <=> 1-tetradecanoyl-sn-glycerol 3-phosphate + CoA | cytosol | - | MYS_RS0126735 and MYS_RS0107685 | -
myristoyl-lipoteichoic acid synthesis (n=24), linked, N-acetylglucosamine substituted | Myristoyllipoteichoic acid (n=24), linked, unsubstituted + 24 UDP-N-acetyl-alpha-D-glucosamine(2-) <=> 24 H+ + Myristoyllipoteichoic acid (n=24), linked, N-acetyl-D-glucosamine + 24 UDP | cytosol | 2.7.8.- | MYS_RS0108945 or MYS_RS0109685 or MYS_RS0114720 | -
palmitoyl-lipoteichoic acid synthesis (n=24), linked, N-acetylglucosamine substituted | Palmitoyllipoteichoic acid (n=24), linked, unsubstituted + 24 UDP-N-acetyl-alpha-D-glucosamine(2-) <=> 24 H+ + Palmitoyllipoteichoic acid (n=24), linked, N-acetyl-D-glucosamine + 24 UDP | cytosol | 2.7.8.- | MYS_RS0108945 or MYS_RS0109685 or MYS_RS0114720 | -
stearoyl-lipoteichoic acid synthesis (n=24), linked, N-acetylglucosamine substituted | Stearoyllipoteichoic acid (n=24), linked, unsubstituted + 24 UDP-N-acetyl-alpha-D-glucosamine(2-) <=> 24 H+ + Stearoyllipoteichoic acid (n=24), linked, N-acetyl-D-glucosamine + 24 UDP | cytosol | 2.7.8.- | MYS_RS0114720 or MYS_RS0108945 or MYS_RS0109685 | -
anteisopentadecanoyl-lipoteichoic acid synthesis (n=24), linked, N-acetylglucosamine substituted | Anteisopentadecanoyllipoteichoic acid (n=24), linked, unsubstituted + 24 UDP-N-acetyl-alpha-D-glucosamine(2-) <=> Anteisopentadecanoyllipoteichoic acid (n=24), linked, N-acetyl-D-glucosamine + 24 H+ + 24 UDP | cytosol | 2.7.8.- | MYS_RS0109685 or MYS_RS0108945 or MYS_RS0114720 | -
anteisoheptadecanoyl-lipoteichoic acid synthesis (n=24), linked, N-acetylglucosamine substituted | Anteisoheptadecanoyllipoteichoic acid (n=24), linked, unsubstituted + 24 UDP-N-acetyl-alpha-D-glucosamine(2-) <=> Anteisoheptadecanoyllipoteichoic acid (n=24), linked, N-acetyl-D-glucosamine + 24 H+ + 24 UDP | cytosol | 2.7.8.- | MYS_RS0114720 or MYS_RS0109685 or MYS_RS0108945 | -
isotetradecanoyl-lipoteichoic acid synthesis (n=24), linked, N-acetylglucosamine substituted | Isotetradecanoyllipoteichoic acid (n=24), linked, unsubstituted + 24 UDP-N-acetyl-alpha-D-glucosamine(2-) <=> 24 H+ + Isotetradecanoyllipoteichoic acid (n=24), linked, N-acetyl-D-glucosamine + 24 UDP | cytosol | 2.7.8.- | MYS_RS0114720 or MYS_RS0109685 or MYS_RS0108945 | -
isopentadecanoyl-lipoteichoic acid synthesis (n=24), linked, N-acetylglucosamine substituted | Isopentadecanoyllipoteichoic acid (n=24), linked, unsubstituted + 24 UDP-N-acetyl-alpha-D-glucosamine(2-) <=> 24 H+ + Isopentadecanoyllipoteichoic acid (n=24), linked, N-acetyl-D-glucosamine + 24 UDP | cytosol | 2.7.8.- | MYS_RS0114720 or MYS_RS0109685 or MYS_RS0108945 | -
isohexadecanoyl-lipoteichoic acid synthesis (n=24), linked, N-acetylglucosamine substituted | Isohexadecanoyllipoteichoic acid (n=24), linked, unsubstituted + 24 UDP-N-acetyl-alpha-D-glucosamine(2-) <=> 24 H+ + Isohexadecanoyllipoteichoic acid (n=24), linked, N-acetyl-D-glucosamine + 24 UDP | cytosol | 2.7.8.- | MYS_RS0114720 or MYS_RS0108945 or MYS_RS0109685 | -
isoheptadecanoyl-lipoteichoic acid synthesis (n=24), linked, N-acetylglucosamine substituted | Isoheptadecanoyllipoteichoic acid (n=24), linked, unsubstituted + 24 UDP-N-acetyl-alpha-D-glucosamine(2-) <=> 24 H+ + Isoheptadecanoyllipoteichoic acid (n=24), linked, N-acetyl-D-glucosamine + 24 UDP | cytosol | 2.7.8.- | MYS_RS0114720 or MYS_RS0109685 or MYS_RS0108945 | -
UDP-N-acetylenolpyruvoylglucosamine reductase | H+ + NADPH + UDP-N-acetyl-3-O-(1-carboxyvinyl)-D-glucosamine => NADP+ + UDP-N-acetylmuramate | cytosol | 1.1.1.158 | WP_016740728.1 or MYS_RS0111860 | -
UDP-N-acetylmuramoyl-L-alanine synthetase | L-alanine + ATP + UDP-N-acetylmuramate => ADP + H+ + phosphate + UDP-N-acetylmuramoyl-L-alanine | cytosol | 6.3.2.8 | MYS_RS0102845 or WP_016740182.1 | -
UDP-N-acetylmuramoyl-L-alanyl-D-glutamate synthetase | ATP + D-Glutamate + UDP-N-acetylmuramoyl-L-alanine => ADP + H+ + phosphate + UDP-N-acetylmuramoyl-L-alanyl-D-glutamate | cytosol | 6.3.2.9 | WP_016740725.1 or MYS_RS0111845 or WP_016742267.1 | -
UDP-N-acetylmuramoyl-L-alanyl-D-glutamate:L-lysine ligase | ATP + L-lysine + UDP-N-acetylmuramoyl-L-alanyl-D-glutamate <=> ADP + H+ + phosphate + UDP-N-acetylmuramoyl-L-alanyl-alpha-D-glutamyl-L-lysine | cytosol | - | MYS_RS0112155 or WP_016740772.1 | -
UDP-N-acetylmuramoyl-L-alanyl-D-glutamyl-meso-2,6-diaminopimelate synthetase | meso-2,6-Diaminoheptanedioate + ATP + UDP-N-acetylmuramoyl-L-alanyl-D-glutamate => ADP + H+ + phosphate + UDP-N-acetylmuramoyl-L-alanyl-D-gamma-glutamyl-meso-2,6-diaminopimelate | cytosol | 6.3.2.13 | MYS_RS0111835 | -
UDP-N-acetylmuramoyl-L-alanyl-D-glutamyl-meso-2,6-diaminopimeloyl-D-alanyl-D-alanine synthetase | D-Alanyl-D-alanine + ATP + UDP-N-acetylmuramoyl-L-alanyl-D-gamma-glutamyl-meso-2,6-diaminopimelate => ADP + H+ + phosphate + UDP-N-acetylmuramoyl-L-alanyl-D-glutamyl-meso-2,6-diaminopimeloyl-D-alanyl-D-alanine | cytosol | 6.3.2.15 | - | -
Undecaprenyl diphosphate synthase | Farnesyl diphosphate + 8 Isopentenyl diphosphate => 8 Diphosphate + Undecaprenyl diphosphate | cytosol | 2.5.1.31 | MYS_RS0127200 | -
URFGTT | 2-Octaprenyl-6-methoxy-1,4-benzoquinone + S-Adenosyl-L-methionine => 2-Octaprenyl-3-methyl-6-methoxy-1,4-benzoquinone + S-Adenosyl-L-homocysteine + H+ | cytosol | 2.1.1.- | 1129895.3.1525_13.peg | -